Organism: Allium sativum
Source: MapMan bin assignment (PLAZA 5.0)

Initiation complex (9):
Asa2G03158, Asa3G02877, Asa5G01707, Asa6G02740, Asa7G00778, Asa7G02566, Asa7G07631, Asa8G04652, Asa8G05209

Nucleation complexes (12):
Asa7G07175, Asa7G07176, Asa8G02720, Asa2G04383, Asa7G04782, Asa3G02216, Asa6G04941, Asa4G06178, Asa0G00952, Asa6G04942, Asa2G06417, Asa4G02273

Phagophore expansion (46):
Asa0G00866, Asa1G00218, Asa1G00230, Asa1G01871, Asa1G01872, Asa1G02302, Asa1G02471, Asa1G03664, Asa1G04205, Asa2G00341, Asa2G01549, Asa2G01682, Asa2G03197, Asa2G03954, Asa2G03958, Asa2G05574, Asa2G07261, Asa3G01112, Asa4G00111, Asa5G00249, Asa5G00413, Asa5G01498, Asa5G02582, Asa5G02587, Asa5G03573,
Asa6G02236, Asa6G02773, Asa6G02915, Asa6G04388, Asa6G05501, Asa6G06632, Asa7G00202, Asa7G03737, Asa7G03901, Asa7G03902, Asa7G03903, Asa7G05147, Asa7G05148, Asa7G05149, Asa7G05724, Asa7G07347, Asa8G01900, Asa8G04435, Asa8G04437, Asa8G04438, Asa8G04643

MapMan bin: Protein homeostasis > autophagy
Identifier: 19.3
Parent bin: Protein homeostasis
Child terms with annotated genes: Protein homeostasis > autophagy > initiation complex (9); Protein homeostasis > autophagy > nucleation complexes (12); Protein homeostasis > autophagy > phagophore expansion (46)
